Organism: Serinus canaria. Proteins placed by automatic annotation (unreviewed entries).

Member: succinate-semialdehyde dehydrogenase (NAD(+)) (EC 1.2.1.24); succinate-semialdehyde dehydrogenase [NAD(P)(+)] (EC 1.2.1.16). Genes: ALDH5A1 (A0A8C9MDW6)
  succinate semialdehyde + NAD(+) + H2O = succinate + NADH + 2 H(+) [RHEA:13217]

Pathway: 4-aminobutanoate degradation (amino-acid degradation) in Serinus canaria.
